RNA processing > organelle machinery > pre-mRNA splicing > mitochondrial RNA splicing > group-II intron splicing > trans-splicing factor (OTP43)
Zostera marina, MapMan bin assignment (PLAZA 5.0)

Identifier: 16.11.4.2.1.6
Parent bin: RNA processing > organelle machinery > pre-mRNA splicing > mitochondrial RNA splicing > group-II intron splicing

Genes assigned to this bin (1):
- Zosma03g29250
